L-phenylalanine biosynthesis in Arenimonas composti TR7-09 = DSM 18010

Class: Amino-acid biosynthesis. Proteins placed by automatic annotation (unreviewed entries).

Sub-pathway: phenylpyruvate from prephenate
Step 1 of 1: prephenate dehydratase (EC 4.2.1.51); chorismate mutase (EC 5.4.99.5). Genes: P873_02275 (A0A091AY68)
  prephenate + H(+) = 3-phenylpyruvate + CO2 + H2O [RHEA:21648]
  chorismate = prephenate [RHEA:13897]
